Organism: Bdellovibrio bacteriovorus HD100, genome GCF_000196175.1 (Bdellovibrionota); 1 of 4 orthologous groups of one pathway present.

- TamB, Autotransporter translocation and assembly protein TamB (COG2911): BD_RS07075 (WP_011164038.1, 778 aa), BD_RS11385 (WP_011164899.1, 1322 aa)
Not found in this genome: FhaC (COG2831), Hia (COG5295), EstA (COG5571)

Pathway or system: Type V secretion system.
